A KEGG organism pathway
Organism: Ralstonia insidiosa (Prokaryotes > Bacteria > Betaproteobacteria > Ralstonia)
Derived from the reference map by orthology, which does not show that the pathway is active here.

Reactions:
* Perillyl aldehyde => Perillic acid. Perillyl aldehyde + H2O + NAD+ <=> Perillic acid + NADH + H+ (R06366, EC 1.2.1.3). Catalysed by aldehyde dehydrogenase (NAD+): ACS15_1782, ACS15_2593.
* Limonene-1,2-epoxide => Limonene-1,2-diol. Limonene-1,2-epoxide + H2O <=> Limonene-1,2-diol (R05784, EC 3.3.2.8). Catalysed by limonene-1,2-epoxide hydrolase: ACS15_5268.
* (4S)-Limonene-1,2-epoxide => (1R,2R,4S)-Limonene-1,2-diol. (4S)-Limonene-1,2-epoxide + H2O <=> (1R,2R,4S)-Limonene-1,2-diol (R09387, EC 3.3.2.8). Catalysed by limonene-1,2-epoxide hydrolase: ACS15_5268.

Name of this pathway: Limonene and pinene degradation - Ralstonia insidiosa
KEGG pathway rin00903
Class: Metabolism > Metabolism of terpenoids and polyketides
